L-valine biosynthesis in Pantoea latae

Class: Amino-acid biosynthesis. Proteins placed by automatic annotation (unreviewed entries).

Sub-pathway: L-valine from pyruvate
Step 1 of 4: acetolactate synthase (EC 2.2.1.6). Genes: B2J69_09405 (A0A1V9DKH1), B2J69_09400 (A0A1V9DKR1), B2J69_04410 (A0A1V9DNV0)
  2 pyruvate + H(+) = (2S)-2-acetolactate + CO2 [RHEA:25249]
Step 2 of 4: ketol-acid reductoisomerase (NADP(+)) (EC 1.1.1.86); ketol-acid reductoisomerase [NAD(P)(+)] (EC 1.1.1.383). Genes: ilvC (B2J69_04380, A0A1V9DNT7)
  (2R)-2,3-dihydroxy-3-methylbutanoate + NADP(+) = (2S)-2-acetolactate + NADPH + H(+) [RHEA:22068]
  (2R,3R)-2,3-dihydroxy-3-methylpentanoate + NADP(+) = (S)-2-ethyl-2-hydroxy-3-oxobutanoate + NADPH + H(+) [RHEA:13493]
Step 3 of 4: dihydroxy-acid dehydratase (EC 4.2.1.9). Genes: ilvD (B2J69_04395, A0A1V9DNV8)
  (2R,3R)-2,3-dihydroxy-3-methylpentanoate = (S)-3-methyl-2-oxopentanoate + H2O [RHEA:27694]
  (2R)-2,3-dihydroxy-3-methylbutanoate = 3-methyl-2-oxobutanoate + H2O [RHEA:24809]
Step 4 of 4: branched-chain-amino-acid transaminase (EC 2.6.1.42). Genes: ilvE (B2J69_04400, A0A1V9DNV6)
  L-valine + 2-oxoglutarate = 3-methyl-2-oxobutanoate + L-glutamate [RHEA:24813]
  L-isoleucine + 2-oxoglutarate = (S)-3-methyl-2-oxopentanoate + L-glutamate [RHEA:24801]
  L-leucine + 2-oxoglutarate = 4-methyl-2-oxopentanoate + L-glutamate [RHEA:18321]
